Novobiocin biosynthesis in Ignisphaera aggregans (strain DSM 17230 / JCM 13409 / AQ1.S1)
Subsystem of Path2Models BMID000000140894, a genome-scale metabolic model of Ignisphaera aggregans (strain DSM 17230 / JCM 13409 / AQ1.S1). It holds 1 reaction and 2 genes.
The model assigns no subsystems; reactions are grouped by the KEGG pathway of their KEGG reaction, so a group may be only a fragment of its pathway. Arrows are two-way because the pipeline did not curate directions.

reaction | equation | compartment | EC | gene rule | PMID
MNXR32524_i: L-tyrosine:2-oxoglutarate aminotransferase | 2-oxoglutarate + L-tyrosine zwitterion <-> 3-(4-hydroxyphenyl)pyruvate + L-glutamate | intracellular | 2.6.1.1, 2.6.1.5, 2.6.1.57, 2.6.1.9 | Igag_0379 or Igag_1579 | -

Genes: Igag_0379, Igag_1579